EMBL GEMs Methylomicrobium buryatense 5G: Glycolysis / Gluconeogenesis
Organism: Methylomicrobium buryatense 5G
22 reactions and 32 genes.
The model file names no subsystems; reactions are grouped by the subsystem or pathway that their identifiers have in BiGG, VMH, KEGG or MetaCyc, so a group may be only a fragment of its pathway.

1. Enolase (ENO), EC 4.2.1.11
   D-Glycerate 2-phosphate ⇌ H2O + Phosphoenolpyruvate  (cytosol)
   Genes: WP_017839033.1

2. Pyruvate kinase (PYK), EC 2.7.1.40
   ADP + H+ + Phosphoenolpyruvate → ATP + Pyruvate  (cytosol)
   Genes: WP_017838959.1 or WP_017842764.1 or WP_026130034.1

3. L-lactate dehydrogenase (LDH_L), EC 1.1.1.27
   L-Lactate + Nicotinamide adenine dinucleotide ⇌ H+ + Nicotinamide adenine dinucleotide - reduced + Pyruvate  (cytosol)
   Genes: WP_017842009.1

4. Pyruvate dehydrogenase (PDH), EC 2.3.1.12
   Coenzyme A + Nicotinamide adenine dinucleotide + Pyruvate → Acetyl-CoA + CO2 + Nicotinamide adenine dinucleotide - reduced  (cytosol)
   Genes: (WP_017839334.1 and WP_017840340.1 and WP_017840341.1) or (WP_017840340.1 and WP_017840341.1 and WP_017840343.1)

5. Pyruvate-ferredoxin oxidoreductase (POR_syn), EC 1.2.7.1, 1.2.7.11
   Coenzyme A + Pyruvate + 2 Oxidized ferredoxin → Acetyl-CoA + CO2 + H+ + 2 Reduced ferredoxin  (cytosol)

6. Phosphoenolpyruvate synthase (PPS), EC 2.7.9.2
   ATP + H2O + Pyruvate → AMP + 2 H+ + Phosphoenolpyruvate + Phosphate  (cytosol)
   Genes: WP_017838940.1

7. Hexokinase (D-glucose:ATP) (HEX1), EC 2.7.1.2
   ATP + D-Glucose → ADP + D-Glucose 6-phosphate + H+  (cytosol)
   Genes: WP_017840834.1

8. Glucose-6-phosphate isomerase (PGI), EC 5.3.1.9
   D-Glucose 6-phosphate ⇌ D-Fructose 6-phosphate  (cytosol)
   Genes: WP_017841372.1

9. Fructose 6-phosphate aldolase (F6PA), EC 4.1.2
   D-Fructose 6-phosphate ⇌ Dihydroxyacetone + Glyceraldehyde 3-phosphate  (cytosol)
   Genes: WP_017840254.1

10. Fructose-bisphosphate aldolase (FBA), EC 4.1.2.13
   D-Fructose 1,6-bisphosphate ⇌ Dihydroxyacetone phosphate + Glyceraldehyde 3-phosphate  (cytosol)
   Genes: WP_017841578.1 or WP_026130284.1

11. Triose-phosphate isomerase (TPI), EC 5.3.1.1
   Dihydroxyacetone phosphate ⇌ Glyceraldehyde 3-phosphate  (cytosol)
   Genes: WP_026130060.1

12. Glyceraldehyde-3-phosphate dehydrogenase (GAPD), EC 1.2.1.59
   Glyceraldehyde 3-phosphate + Nicotinamide adenine dinucleotide + Phosphate ⇌ 3-Phospho-D-glyceroyl phosphate + H+ + Nicotinamide adenine dinucleotide - reduced  (cytosol)
   Genes: WP_017841928.1 or WP_017842765.1

13. Glyceraldehyde-3-phosphate dehydrogenase (NAD(P)+) (phosphorylating) (GAPDi_nadp), EC 1.2.1.59
   3-Phospho-D-glyceroyl phosphate + H+ + Nicotinamide adenine dinucleotide phosphate - reduced → Glyceraldehyde 3-phosphate + Nicotinamide adenine dinucleotide phosphate + Phosphate  (cytosol)
   Genes: WP_017841928.1

14. Phosphoglycerate kinase (PGK), EC 2.7.2.3
   3-Phospho-D-glycerate + ATP ⇌ 3-Phospho-D-glyceroyl phosphate + ADP  (cytosol)
   Genes: WP_017842070.1 or WP_026130060.1

15. Phosphofructokinase (PFK), EC 2.7.1.11
   ATP + D-Fructose 6-phosphate → ADP + D-Fructose 1,6-bisphosphate + H+  (cytosol)
   Genes: WP_017840709.1

16. Fructose-bisphosphatase (FBP), EC 3.1.3.11
   D-Fructose 1,6-bisphosphate + H2O → D-Fructose 6-phosphate + Phosphate  (cytosol)
   Genes: WP_017840017.1

17. Phosphoglycerate mutase (PGM), EC 5.4.2.12
   D-Glycerate 2-phosphate ⇌ 3-Phospho-D-glycerate  (cytosol)
   Genes: WP_017839081.1 or WP_026129989.1

18. 1,4-alpha-glucan branching enzyme (glycogen -> bglycogen) (GLBRAN2), EC 2.4.1.18
   Glycogen → Branching glycogen  (cytosol)
   Genes: WP_017842115.1 or WP_085986420.1

19. Glycogen phosphorylase (GLCP2), EC 2.4.1.1
   Branching glycogen + Phosphate → D-Glucose 1-phosphate  (cytosol)
   Genes: WP_017840604.1

20. Glucose-1-phosphate adenylyltransferase (GLGC), EC 2.7.7.27
   ATP + D-Glucose 1-phosphate + H+ → ADPglucose + Diphosphate  (cytosol)
   Genes: WP_017842107.1

21. Glycogen synthase (ADPGlc) (GLCS1), EC 2.4.1.21
   ADPglucose → ADP + Glycogen + H+  (cytosol)
   Genes: WP_017841411.1 or WP_017842105.1

22. Glycogen phosphorylase (GLCP)
   Glycogen + Phosphate → D-Glucose 1-phosphate  (cytosol)
   Genes: WP_017838793.1 or WP_017840604.1 or WP_017841517.1 or WP_017842115.1 or WP_026130204.1